Pathway: Glycerophospholipid metabolism - Crocosphaera subtropica
KEGG pathway cyt00564
Organism: Crocosphaera subtropica (Prokaryotes > Bacteria > Cyanobacteriota > Crocosphaera)
Genes are placed on KEGG's reference pathway by orthology. The organism may not use every step.
Class: Metabolism > Lipid metabolism

[Reactions]
- Phosphatidate => CDP-diacylglycerol. CTP + Phosphatidate <=> Diphosphate + CDP-diacylglycerol (R01799, EC 2.7.7.41). Catalysed by phosphatidate cytidylyltransferase: cdsA (cce_4267).
- 1,2-Diacyl-sn-glycerol => Phosphatidate. ATP + 1,2-Diacyl-sn-glycerol <=> ADP + Phosphatidate (R02240, EC 2.7.1.107). Catalysed by diacylglycerol kinase (ATP): dgkA (cce_2888).
- sn-Glycero-3-phosphocholine => sn-Glycerol 3-phosphate + Choline. sn-Glycero-3-phosphocholine + H2O <=> Choline + sn-Glycerol 3-phosphate (R01030, EC 3.1.4.46). Catalysed by glycerophosphoryl diester phosphodiesterase: cce_3494, cce_3521.
- sn-Glycerol 3-phosphate <=> Glycerone phosphate. sn-Glycerol 3-phosphate + NAD+ <=> Glycerone phosphate + NADH + H+ (R00842, EC 1.1.1.94). Catalysed by glycerol-3-phosphate dehydrogenase (NAD(P)+): gpsA (cce_4760).
- 1-Acyl-sn-glycerol 3-phosphate => Phosphatidate. Phosphatidate + CoA <=> 1-Acyl-sn-glycerol 3-phosphate + Acyl-CoA (R02241, EC 2.3.1.51). Catalysed by 1-acyl-sn-glycerol-3-phosphate acyltransferase: plsC (cce_1014).
- sn-Glycerol 3-phosphate <=> Glycerone phosphate. sn-Glycerol 3-phosphate + NADP+ <=> Glycerone phosphate + NADPH + H+ (R00844, EC 1.1.1.94). Catalysed by glycerol-3-phosphate dehydrogenase (NAD(P)+): gpsA.
- sn-Glycerol 3-phosphate <=> Glycerone phosphate. sn-Glycerol 3-phosphate + FAD <=> Glycerone phosphate + FADH2 (R00848, EC 1.1.5.3). Catalysed by glycerol-3-phosphate dehydrogenase: glpD (cce_2610).
- sn-Glycerol 3-phosphate => 1-Acyl-sn-glycerol 3-phosphate. Acyl phosphate + sn-Glycerol 3-phosphate <=> 1-Acyl-sn-glycerol 3-phosphate + Orthophosphate (R12241, EC 2.3.1.275). Catalysed by acyl phosphate:glycerol-3-phosphate acyltransferase: cce_3656.
- sn-Glycero-3-phosphoethanolamine => Ethanolamine + sn-Glycerol 3-phosphate. sn-Glycero-3-phosphoethanolamine + H2O <=> Ethanolamine + sn-Glycerol 3-phosphate (R01470, EC 3.1.4.46). Catalysed by glycerophosphoryl diester phosphodiesterase: cce_3494, cce_3521.
- CDP-diacylglycerol => Phosphatidylglycerophosphate. CDP-diacylglycerol + sn-Glycerol 3-phosphate <=> CMP + Phosphatidylglycerophosphate (R01801, EC 2.7.8.5). Catalysed by CDP-diacylglycerol---glycerol-3-phosphate 3-phosphatidyltransferase: pgsA (cce_1533).
- Phosphatidylglycerophosphate => Phosphatidylglycerol. Phosphatidylglycerophosphate + H2O <=> Phosphatidylglycerol + Orthophosphate (R02029, EC 3.1.3.27). Catalysed by phosphatidylglycerophosphatase: cce_0268.
- Phosphatidylglycerol => Cardiolipin. 2 Phosphatidylglycerol <=> Cardiolipin + Glycerol (R07390, EC 2.7.8.-). Catalysed by cardiolipin synthase A/B: cce_0180.
